Glyoxylate cycle in Streptomyces griseomycini

Class: Carbohydrate metabolism. Proteins placed by automatic annotation (unreviewed entries).

Sub-pathway: (S)-malate from isocitrate
Step 2 of 2: malate synthase (EC 2.3.3.9). Genes: FHS37_002920 (A0A7W7PQR2)
  glyoxylate + acetyl-CoA + H2O = (S)-malate + CoA + H(+) [RHEA:18181]
